# Protein degradation > peptide tagging > Ubiquitin (UBQ)-anchor addition (ubiquitylation) > UBQ-ligase E3 activities > Cullin-based ubiquitylation complexes

Organism: Chondrus crispus
Source: MapMan bin assignment (Mercator4 X4, Ensembl Plants 39)

Protein degradation > peptide tagging > Ubiquitin (UBQ)-anchor addition (ubiquitylation) > UBQ-ligase E3 activities > Cullin-based ubiquitylation complexes > SKP1-CUL1-FBX (SCF) E3 ligase complexes (5):
CHC_T00004368001, CHC_T00004956001, CHC_T00006190001, CHC_T00007652001, CHC_T00009192001

Protein degradation > peptide tagging > Ubiquitin (UBQ)-anchor addition (ubiquitylation) > UBQ-ligase E3 activities > Cullin-based ubiquitylation complexes > CUL4-DDB1 ubiquitination complexes (3):
CHC_T00002851001, CHC_T00003849001, CHC_T00005501001

Identifier: 19.4.1.5.4
Parent bin: Protein degradation > peptide tagging > Ubiquitin (UBQ)-anchor addition (ubiquitylation) > UBQ-ligase E3 activities
Child terms with annotated genes: Protein degradation > peptide tagging > Ubiquitin (UBQ)-anchor addition (ubiquitylation) > UBQ-ligase E3 activities > Cullin-based ubiquitylation complexes > SKP1-CUL1-FBX (SCF) E3 ligase complexes (5); Protein degradation > peptide tagging > Ubiquitin (UBQ)-anchor addition (ubiquitylation) > UBQ-ligase E3 activities > Cullin-based ubiquitylation complexes > CUL4-DDB1 ubiquitination complexes (3)
